1-deoxy-D-xylulose 5-phosphate biosynthesis in Mycobacterium intermedium

Class: Metabolic intermediate biosynthesis. Proteins placed by automatic annotation (unreviewed entries).

Sub-pathway: 1-deoxy-D-xylulose 5-phosphate from D-glyceraldehyde 3-phosphate and pyruvate
Step 1 of 1: 1-deoxy-D-xylulose-5-phosphate synthase (EC 2.2.1.7). Genes: dxs (BST27_17185, A0A1E3SE14)
  D-glyceraldehyde 3-phosphate + pyruvate + H(+) = 1-deoxy-D-xylulose 5-phosphate + CO2 [RHEA:12605]
